DNA replication in Gracilibacillus thailandensis

Class: Genetic information processing. Proteins placed by automatic annotation (unreviewed entries).

Member: ribonucleoside-diphosphate reductase (EC 1.17.4.1). Genes: GH885_05765 (A0A6N7QUU9), GH885_05770 (A0A6N7QWF1)
  a 2'-deoxyribonucleoside 5'-diphosphate + [thioredoxin]-disulfide + H2O = a ribonucleoside 5'-diphosphate + [thioredoxin]-dithiol [RHEA:23252]
